Dimethylallyl diphosphate biosynthesis in Mycolicibacterium elephantis DSM 44368

Class: Isoprenoid biosynthesis. Proteins placed by automatic annotation (unreviewed entries).

Sub-pathway: dimethylallyl diphosphate from (2E)-4-hydroxy-3-methylbutenyl diphosphate
Step 1 of 1: 4-hydroxy-3-methylbut-2-enyl diphosphate reductase (EC 1.17.7.4). Genes: ispH (MELE44368_07910, A0A439DM71)
  dimethylallyl diphosphate + 2 oxidized [2Fe-2S]-[ferredoxin] + H2O = (2E)-4-hydroxy-3-methylbut-2-enyl diphosphate + 2 reduced [2Fe-2S]-[ferredoxin] + 2 H(+) [RHEA:24825]
  isopentenyl diphosphate + 2 oxidized [2Fe-2S]-[ferredoxin] + H2O = (2E)-4-hydroxy-3-methylbut-2-enyl diphosphate + 2 reduced [2Fe-2S]-[ferredoxin] + 2 H(+) [RHEA:24488]

Sub-pathway: dimethylallyl diphosphate from isopentenyl diphosphate
Step 1 of 1: isopentenyl-diphosphate Delta-isomerase (EC 5.3.3.2). Genes: idi (MELE44368_24510, A0A439DQ98)
  isopentenyl diphosphate = dimethylallyl diphosphate [RHEA:23284]
